Organism: Fischerella major NIES-592. Proteins placed by automatic annotation (unreviewed entries).

Member: beta-ketoacyl-[acyl-carrier-protein] synthase III (EC 2.3.1.180); branched-chain beta-ketoacyl-[acyl-carrier-protein] synthase (EC 2.3.1.300). Genes: fabH (NIES592_14595, A0A1U7GY52)
  malonyl-[ACP] + acetyl-CoA + H(+) = 3-oxobutanoyl-[ACP] + CO2 + CoA [RHEA:12080]
  2-methylpropanoyl-CoA + malonyl-[ACP] + H(+) = 4-methyl-3-oxopentanoyl-[ACP] + CO2 + CoA [RHEA:42268]
  3-methylbutanoyl-CoA + malonyl-[ACP] + H(+) = 5-methyl-3-oxohexanoyl-[ACP] + CO2 + CoA [RHEA:42272]
  (2S)-2-methylbutanoyl-CoA + malonyl-[ACP] + H(+) = (4S)-4-methyl-3-oxohexanoyl-[ACP] + CO2 + CoA [RHEA:42276]
Member: 3-oxoacyl-[acyl-carrier-protein] reductase (EC 1.1.1.100). Genes: NIES592_17365 (A0A1U7GWF6)
  a (3R)-hydroxyacyl-[ACP] + NADP(+) = a 3-oxoacyl-[ACP] + NADPH + H(+) [RHEA:17397]
Member: beta-ketoacyl-[acyl-carrier-protein] synthase I (EC 2.3.1.41); beta-ketoacyl-[acyl-carrier-protein] synthase II (EC 2.3.1.179). Genes: NIES592_05275 (A0A1U7H358)
  a fatty acyl-[ACP] + malonyl-[ACP] + H(+) = a 3-oxoacyl-[ACP] + holo-[ACP] + CO2 [RHEA:22836]
  (9Z)-hexadecenoyl-[ACP] + malonyl-[ACP] + H(+) = 3-oxo-(11Z)-octadecenoyl-[ACP] + holo-[ACP] + CO2 [RHEA:55040]
Other members. Genes: NIES592_08485 (A0A1U7H1Q5), acpP (NIES592_05270, A0A1U7H302)

Pathway: fatty acid biosynthesis (lipid metabolism) in Fischerella major NIES-592.
